Glycine and Serine Metabolism in Marinobacter nitratireducens AK21
Subsystem of EMBL GEMs Marinobacter nitratireducens AK21, a genome-scale metabolic model of Marinobacter nitratireducens AK21. It holds 7 reactions and 9 genes.
The model file names no subsystems; reactions are grouped by the subsystem or pathway that their identifiers have in BiGG, VMH, KEGG or MetaCyc, so a group may be only a fragment of its pathway.

1. D-serine dehydrogenase (DSERDHr)
   NADP+ + D-Serine ⇌ 2-Aminomalonate semialdehyde + H+ + NADPH  (cytosol)
   Genes: WP_036128964.1 or WP_081849471.1

2. L-serine dehydrogenase (LSERDHr), EC 1.1.1.276
   NADP+ + L-Serine ⇌ 2-Aminomalonate semialdehyde + H+ + NADPH  (cytosol)
   Genes: WP_036128964.1 or WP_036130230.1 or WP_081849471.1

3. Phosphoglycerate dehydrogenase (PGCD), EC 1.1.1.95
   3-Phospho-D-glycerate + NAD+ → 3-Phosphohydroxypyruvate + H+ + NADH  (cytosol)
   Genes: WP_036130460.1

4. Phosphoserine transaminase (PSERT), EC 2.6.1.52
   3-Phosphohydroxypyruvate + L-Glutamate → 2-Oxoglutarate + O-Phospho-L-serine  (cytosol)
   Genes: WP_036129439.1

5. Phosphoserine phosphatase (L-serine) (PSP_L), EC 3.1.3.3
   H2O + O-Phospho-L-serine → Phosphate + L-Serine  (cytosol)
   Genes: WP_036127366.1 or WP_036130540.1 or WP_036134747.1

6. Glycine hydroxymethyltransferase, reversible (GHMT2r), EC 2.1.2.1
   L-Serine + 5,6,7,8-Tetrahydrofolate ⇌ Glycine + H2O + 5,10-Methylenetetrahydrofolate  (cytosol)
   Genes: WP_036134687.1

7. Glycine C-acetyltransferase (GLYAT), EC 2.3.1.37
   Acetyl-CoA + Glycine ⇌ L-2-Amino-3-oxobutanoate + CoA  (cytosol)

Genes: WP_036128964.1, WP_081849471.1, WP_036134687.1, WP_036130230.1, WP_036130460.1, WP_036129439.1, WP_036127366.1, WP_036130540.1, WP_036134747.1